DTTP biosynthesis in Secundilactobacillus silagincola

Class: Pyrimidine metabolism. Proteins placed by automatic annotation (unreviewed entries).

Member: thymidylate synthase (EC 2.1.1.45). Genes: thyA (IWT5_01096, A0A1Z5J1L4)
  dUMP + (6R)-5,10-methylene-5,6,7,8-tetrahydrofolate = 7,8-dihydrofolate + dTMP [RHEA:12104]
